Organism: Olea europaea
Source: MapMan bin assignment (PLAZA 5.0)

Genes assigned to this bin (1):
- Oeu061431.3

MapMan bin: Lipid metabolism > lipid trafficking > endoplasmic reticulum-plastid lipid transfer > TGD lipid importer complex > permease component TGD1
Identifier: 5.8.2.2.1
Parent bin: Lipid metabolism > lipid trafficking > endoplasmic reticulum-plastid lipid transfer > TGD lipid importer complex
